# Fatty acid degradation - Microbacterium terricola
KEGG pathway mtec00071
Organism: Microbacterium terricola (Prokaryotes > Bacteria > Actinomycetota > Microbacterium)
Projected from a reference pathway through KEGG orthologs, so not all of it need apply to this organism.
Only part of this genome's gene assignments is listed here.
Class: Metabolism > Lipid metabolism

beta-Oxidation (module M00087, partly present)
Step 1: Palmitoyl-CoA => trans-Hexadec-2-enoyl-CoA. Palmitoyl-CoA + FAD <=> trans-Hexadec-2-enoyl-CoA + FADH2 (R01279, EC 1.3.3.6, 1.3.8.7). Catalysed by acyl-CoA oxidase: OAU46_13810; acyl-CoA dehydrogenase: OAU46_11890, OAU46_13885.
Step 2: trans-Hexadec-2-enoyl-CoA <=> (S)-3-Hydroxyhexadecanoyl-CoA. (S)-3-Hydroxyhexadecanoyl-CoA <=> trans-Hexadec-2-enoyl-CoA + H2O (R04738, EC 4.2.1.17). Catalysed by enoyl-CoA hydratase: OAU46_00770.
Step 3: (S)-3-Hydroxyhexadecanoyl-CoA <=> 3-Oxopalmitoyl-CoA. Reaction R04737.
Step 4: 3-Oxopalmitoyl-CoA <=> Tetradecanoyl-CoA + Acetyl-CoA. Tetradecanoyl-CoA + Acetyl-CoA <=> CoA + 3-Oxopalmitoyl-CoA (R03991, EC 2.3.1.16). Catalysed by acetyl-CoA acyltransferase: OAU46_00755, OAU46_08070.
Step 5: Tetradecanoyl-CoA => trans-Tetradec-2-enoyl-CoA. Tetradecanoyl-CoA + FAD <=> trans-Tetradec-2-enoyl-CoA + FADH2 (R03990, EC 1.3.3.6, 1.3.8.7). Catalysed by acyl-CoA oxidase: OAU46_13810; acyl-CoA dehydrogenase: OAU46_11890, OAU46_13885.
Step 6: trans-Tetradec-2-enoyl-CoA <=> (S)-3-Hydroxytetradecanoyl-CoA. (S)-3-Hydroxytetradecanoyl-CoA <=> trans-Tetradec-2-enoyl-CoA + H2O (R04740, EC 4.2.1.17). Catalysed by enoyl-CoA hydratase: OAU46_00770.
Step 7: (S)-3-Hydroxytetradecanoyl-CoA <=> 3-Oxotetradecanoyl-CoA. Reaction R04739.
Step 8: 3-Oxotetradecanoyl-CoA <=> Lauroyl-CoA + Acetyl-CoA. Lauroyl-CoA + Acetyl-CoA <=> CoA + 3-Oxotetradecanoyl-CoA (R03858, EC 2.3.1.16). Catalysed by acetyl-CoA acyltransferase: OAU46_00755, OAU46_08070.
Step 9: Lauroyl-CoA => 2-trans-Dodecenoyl-CoA. Lauroyl-CoA + FAD <=> 2-trans-Dodecenoyl-CoA + FADH2 (R03857, EC 1.3.3.6, 1.3.8.7). Catalysed by acyl-CoA oxidase: OAU46_13810; acyl-CoA dehydrogenase: OAU46_11890, OAU46_13885.
Step 10: 2-trans-Dodecenoyl-CoA <=> (S)-3-Hydroxydodecanoyl-CoA. (S)-3-Hydroxydodecanoyl-CoA <=> 2-trans-Dodecenoyl-CoA + H2O (R04170, EC 4.2.1.17). Catalysed by enoyl-CoA hydratase: OAU46_00770.
Step 11: (S)-3-Hydroxydodecanoyl-CoA <=> 3-Oxododecanoyl-CoA. Reaction R04741.
Step 12: 3-Oxododecanoyl-CoA <=> Decanoyl-CoA + Acetyl-CoA. Decanoyl-CoA + Acetyl-CoA <=> CoA + 3-Oxododecanoyl-CoA (R04742, EC 2.3.1.16). Catalysed by acetyl-CoA acyltransferase: OAU46_00755, OAU46_08070.
Step 13: Decanoyl-CoA => trans-Dec-2-enoyl-CoA. Decanoyl-CoA + FAD <=> trans-Dec-2-enoyl-CoA + FADH2 (R04754, EC 1.3.3.6, 1.3.8.7). Catalysed by acyl-CoA oxidase: OAU46_13810; acyl-CoA dehydrogenase: OAU46_11890, OAU46_13885.
Step 14: trans-Dec-2-enoyl-CoA <=> (S)-Hydroxydecanoyl-CoA. (S)-Hydroxydecanoyl-CoA <=> trans-Dec-2-enoyl-CoA + H2O (R04744, EC 4.2.1.17). Catalysed by enoyl-CoA hydratase: OAU46_00770.
Step 15: (S)-Hydroxydecanoyl-CoA <=> 3-Oxodecanoyl-CoA. Reaction R04743.
Step 16: 3-Oxodecanoyl-CoA <=> Octanoyl-CoA + Acetyl-CoA. Octanoyl-CoA + Acetyl-CoA <=> CoA + 3-Oxodecanoyl-CoA (R03778, EC 2.3.1.16). Catalysed by acetyl-CoA acyltransferase: OAU46_00755, OAU46_08070.
Step 17: Octanoyl-CoA => trans-Oct-2-enoyl-CoA. Octanoyl-CoA + FAD <=> trans-Oct-2-enoyl-CoA + FADH2 (R03777, EC 1.3.3.6, 1.3.8.7). Catalysed by acyl-CoA oxidase: OAU46_13810; acyl-CoA dehydrogenase: OAU46_11890, OAU46_13885.
Step 18: trans-Oct-2-enoyl-CoA <=> (S)-3-Hydroxyoctanoyl-CoA. (S)-3-Hydroxyoctanoyl-CoA <=> trans-Oct-2-enoyl-CoA + H2O (R04746, EC 4.2.1.17). Catalysed by enoyl-CoA hydratase: OAU46_00770.
Step 19: (S)-3-Hydroxyoctanoyl-CoA <=> 3-Oxooctanoyl-CoA. Reaction R04745.
Step 20: 3-Oxooctanoyl-CoA <=> Hexanoyl-CoA + Acetyl-CoA. Hexanoyl-CoA + Acetyl-CoA <=> CoA + 3-Oxooctanoyl-CoA (R04747, EC 2.3.1.16). Catalysed by acetyl-CoA acyltransferase: OAU46_00755, OAU46_08070.
Step 21: Hexanoyl-CoA => trans-Hex-2-enoyl-CoA. Hexanoyl-CoA + FAD <=> trans-Hex-2-enoyl-CoA + FADH2 (R04751, EC 1.3.3.6, 1.3.8.7). Catalysed by acyl-CoA oxidase: OAU46_13810; acyl-CoA dehydrogenase: OAU46_11890, OAU46_13885.
Step 22: trans-Hex-2-enoyl-CoA <=> (S)-Hydroxyhexanoyl-CoA. (S)-Hydroxyhexanoyl-CoA <=> trans-Hex-2-enoyl-CoA + H2O (R04749, EC 4.2.1.17). Catalysed by enoyl-CoA hydratase: OAU46_00770.
Step 23: (S)-Hydroxyhexanoyl-CoA <=> 3-Oxohexanoyl-CoA. Reaction R04748.
Step 24: 3-Oxohexanoyl-CoA <=> Butanoyl-CoA + Acetyl-CoA. Acetyl-CoA + Butanoyl-CoA <=> CoA + 3-Oxohexanoyl-CoA (R01177, EC 2.3.1.16, 2.3.1.9). Catalysed by acetyl-CoA C-acetyltransferase: OAU46_06605, OAU46_11865; acetyl-CoA acyltransferase: OAU46_00755, OAU46_08070.
Step 25: Butanoyl-CoA => Crotonoyl-CoA. Butanoyl-CoA + FAD <=> FADH2 + Crotonoyl-CoA (R01175, EC 1.3.3.6, 1.3.8.7). Catalysed by acyl-CoA oxidase: OAU46_13810; acyl-CoA dehydrogenase: OAU46_11890, OAU46_13885.
Step 26: Crotonoyl-CoA <=> (S)-3-Hydroxybutanoyl-CoA. (S)-3-Hydroxybutanoyl-CoA <=> Crotonoyl-CoA + H2O (R03026, EC 4.2.1.17). Catalysed by enoyl-CoA hydratase: OAU46_00770.
Step 27: (S)-3-Hydroxybutanoyl-CoA <=> Acetoacetyl-CoA. Reaction R01975.
Step 28: Acetoacetyl-CoA <=> Acetyl-CoA. 2 Acetyl-CoA <=> CoA + Acetoacetyl-CoA (R00238, EC 2.3.1.16, 2.3.1.9). Catalysed by acetyl-CoA C-acetyltransferase: OAU46_06605, OAU46_11865; acetyl-CoA acyltransferase: OAU46_00755, OAU46_08070.

Further reactions
* Hexadecanoic acid <=> Palmitoyl-CoA. ATP + Hexadecanoic acid + CoA <=> AMP + Palmitoyl-CoA + Diphosphate (R01280, EC 6.2.1.3). Catalysed by long-chain-fatty-acid---CoA ligase: OAU46_02295, OAU46_07205, OAU46_09400, OAU46_11895.
* Glutaryl-CoA => Crotonoyl-CoA. Glutaryl-CoA + FAD <=> FADH2 + Crotonoyl-CoA + CO2 (R02487, EC 1.3.8.6). Catalysed by glutaryl-CoA dehydrogenase: OAU46_11870, OAU46_11945, OAU46_15465.
* Aldehyde <=> Fatty acid. Aldehyde + NAD+ + H2O <=> Fatty acid + NADH + H+ (R00631, EC 1.2.1.3). Catalysed by aldehyde dehydrogenase (NAD+): OAU46_10245.

Modules complete in this genome
* beta-Oxidation, acyl-CoA synthesis (M00086)
